Pyridoxal phosphate biosynthesis in Thermobaculum terrenum ATCC BAA-798

Genome GCF_000025005.1 (Chloroflexota); 6 of 8 orthologous groups present.

- PdxB, 4-phosphoerythronate dehydrogenase (COG1052; EC 1.1.1.290): TTER_RS01745 (WP_012874307.1, 319 aa)
  4-phospho-D-erythronate + NAD(+) = (R)-3-hydroxy-2-oxo-4-phosphooxybutanoate + NADH + H(+)
- dxs, Deoxyxylulose-5-phosphate synthase (COG1154; EC 2.2.1.7): TTER_RS09420 (WP_012875789.1, 640 aa)
  D-glyceraldehyde 3-phosphate + pyruvate + H(+) = 1-deoxy-D-xylulose 5-phosphate + CO2
- pdxA, 4-hydroxy-L-threonine phosphate dehydrogenase PdxA (COG1995; EC 1.1.1.262): TTER_RS12210 (WP_148212060.1, 332 aa)
  4-(phosphooxy)-L-threonine + NAD(+) = 3-amino-2-oxopropyl phosphate + CO2 + NADH
- pdxH, Pyridoxine/pyridoxamine 5'-phosphate oxidase (COG0259; EC 1.4.3.5): TTER_RS04205 (WP_012874787.1, 200 aa)
  (1) pyridoxamine 5'-phosphate + O2 + H2O = pyridoxal 5'-phosphate + H2O2 + NH4(+). (2) pyridoxine 5'-phosphate + O2 = pyridoxal 5'-phosphate + H2O2
- SNZ1, Pyridoxal 5'-phosphate synthase subunit PdxS (COG0214; EC 4.3.3.6): TTER_RS00180 (WP_041424283.1, 293 aa)
  aldehydo-D-ribose 5-phosphate + D-glyceraldehyde 3-phosphate + L-glutamine = pyridoxal 5'-phosphate + L-glutamate + phosphate + 3 H2O + H(+)
- SNZ2, Pyridoxal 5'-phosphate synthase subunit PdxT (glutamine amidotransferase) (COG0311; EC 4.3.3.6): TTER_RS00175 (WP_012873993.1, 196 aa)
  aldehydo-D-ribose 5-phosphate + D-glyceraldehyde 3-phosphate + L-glutamine = pyridoxal 5'-phosphate + L-glutamate + phosphate + 3 H2O + H(+)
Not found in this genome: pdxJ (COG0854), pdxK (COG2240)
